Chromatin organisation > nucleosome remodeling > SWR1 chromatin remodeling complex > component ARP6
Vaccinium macrocarpon, MapMan bin assignment (PLAZA 5.0)

Identifier: 12.4.4.4
Parent bin: Chromatin organisation > nucleosome remodeling > SWR1 chromatin remodeling complex

Genes assigned to this bin (1):
- vmacro20579
